L-threonine biosynthesis in Pyrus ussuriensis x Pyrus communis

Class: Amino-acid biosynthesis. Proteins placed by automatic annotation (unreviewed entries).

Sub-pathway: L-threonine from L-aspartate
Step 1 of 5: aspartate kinase (EC 2.7.2.4). Genes: D8674_018097 (A0A5N5G3S7), D8674_016674 (A0A5N5HNZ5)
  L-aspartate + ATP = 4-phospho-L-aspartate + ADP [RHEA:23776]
Step 1 of 5: aspartate kinase (EC 2.7.2.4); homoserine dehydrogenase (EC 1.1.1.3). Genes: D8674_004684 (A0A5N5FKK4), D8674_025602 (A0A5N5I5K3)
  L-aspartate + ATP = 4-phospho-L-aspartate + ADP [RHEA:23776]
  L-homoserine + NADP(+) = L-aspartate 4-semialdehyde + NADPH + H(+) [RHEA:15761]
Step 2 of 5: aspartate-semialdehyde dehydrogenase (EC 1.2.1.11). Genes: D8674_042973 (A0A5N5FMK4), D8674_037040 (A0A5N5H408), D8674_015812 (A0A5N5HDD3)
  L-aspartate 4-semialdehyde + phosphate + NADP(+) = 4-phospho-L-aspartate + NADPH + H(+) [RHEA:24284]
Step 3 of 5: homoserine dehydrogenase (EC 1.1.1.3). Genes: D8674_006076 (A0A5N5FTD7)
  L-homoserine + NADP(+) = L-aspartate 4-semialdehyde + NADPH + H(+) [RHEA:15761]
Step 4 of 5: homoserine kinase (EC 2.7.1.39). Genes: D8674_003541 (A0A5N5FHE0)
  L-homoserine + ATP = O-phospho-L-homoserine + ADP + H(+) [RHEA:13985]
Step 5 of 5: threonine synthase (EC 4.2.3.1). Genes: D8674_036645 (A0A5N5FRD7), D8674_019210 (A0A5N5G7D5), D8674_035356 (A0A5N5GI94), D8674_039620 (A0A5N5HAM6)
  O-phospho-L-homoserine + H2O = L-threonine + phosphate [RHEA:10840]
